# Cellular respiration > oxidative phosphorylation > cytochrome c oxidase complex > core components > component COX3

Organism: Arabidopsis thaliana
Source: MapMan bin assignment (MapMan store resource 532)

Genes assigned to this bin (2):
- AT2G07687 (Cytochrome c oxidase, subunit III)
- ATMG00730

Identifier: 2.4.5.1.3
Parent bin: Cellular respiration > oxidative phosphorylation > cytochrome c oxidase complex > core components
